Proteasomal Pup-dependent pathway in Pseudonocardia oroxyli

Class: Protein degradation. Proteins placed by automatic annotation (unreviewed entries).

Other members. Genes: pafA (SAMN05216377_10314, A0A1G7HHG1), prcB (SAMN05216377_10325, A0A1G7HI73), pup (SAMN05216377_10326, A0A1G7HIZ5), prcA (SAMN05216377_10324, A0A1G7HJJ3)
